Teichoic acid biosynthesis - Polynucleobacter asymbioticus
KEGG pathway pnu00552
Organism: Polynucleobacter asymbioticus (Prokaryotes > Bacteria > Betaproteobacteria > Polynucleobacter)
Derived from the reference map by orthology, which does not show that the pathway is active here.
Class: Metabolism > Glycan biosynthesis and metabolism

Reactions:
di-trans,poly-cis-Undecaprenyl diphosphate => di-trans,poly-cis-Undecaprenyl phosphate. di-trans,poly-cis-Undecaprenyl diphosphate + H2O <=> di-trans,poly-cis-Undecaprenyl phosphate + Orthophosphate (R05627, EC 3.6.1.27). Catalysed by undecaprenyl-diphosphatase: Pnuc_0259.
N-Acetyl-alpha-D-glucosaminyl-diphospho-ditrans,octacis-undecaprenol + UDP-N-acetyl-D-mannosamine => N-Acetyl-beta-D-mannosaminyl-(1->4)-N-acetyl-alpha-D-glucosaminyl-diphospho-ditrans,octacis-undecaprenol. UDP-N-acetyl-D-mannosamine + N-Acetyl-alpha-D-glucosaminyl-diphospho-ditrans,octacis-undecaprenol <=> N-Acetyl-beta-D-mannosaminyl-(1->4)-N-acetyl-alpha-D-glucosaminyl-diphospho-ditrans,octacis-undecaprenol + UDP (R06129, EC 2.4.1.187). Catalysed by N-acetylglucosaminyldiphosphoundecaprenol N-acetyl-beta-D-mannosaminyltransferase: Pnuc_0308.
